Coenzyme metabolism > chlorophyll metabolism > chlorophyll biosynthesis > magnesium-chelatase complex > component CHLI
Acer truncatum, MapMan bin assignment (PLAZA 5.0)

Identifier: 7.13.1.1.3
Parent bin: Coenzyme metabolism > chlorophyll metabolism > chlorophyll biosynthesis > magnesium-chelatase complex

Genes assigned to this bin (1):
- Atru.chr10.1729
